Organism: Denitromonas halophila. Proteins placed by automatic annotation (unreviewed entries).

Sub-pathway: glutathione from L-cysteine and L-glutamate
Step 2 of 2: glutathione synthase (EC 6.3.2.3). Genes: gshB (FHP91_04255, A0A557R1V0)
  gamma-L-glutamyl-L-cysteine + glycine + ATP = glutathione + ADP + phosphate + H(+) [RHEA:13557]

Pathway: glutathione biosynthesis (sulfur metabolism) in Denitromonas halophila.
